A KEGG organism pathway
Organism: Neoundibacterium parvum (Prokaryotes > Bacteria > Betaproteobacteria > Neoundibacterium)
The steps and any description are KEGG's general ones. This genome's genes are matched to them by orthology.

Reaction sequence 1
Step 1: Pyruvate + Thiamin diphosphate => 2-(alpha-Hydroxyethyl)thiamine diphosphate. Pyruvate + Thiamin diphosphate <=> 2-(alpha-Hydroxyethyl)thiamine diphosphate + CO2 (R00014, EC 1.2.4.1). Catalysed by pyruvate dehydrogenase E1 component: aceE (EJN92_01045).
Step 2: 2-(alpha-Hydroxyethyl)thiamine diphosphate + Enzyme N6-(lipoyl)lysine <=> [Dihydrolipoyllysine-residue acetyltransferase] S-acetyldihydrolipoyllysine + Thiamin diphosphate (R03270, EC 1.2.4.1). Catalysed by pyruvate dehydrogenase E1 component: aceE.
Step 3: [Dihydrolipoyllysine-residue acetyltransferase] S-acetyldihydrolipoyllysine => Acetyl-CoA + Enzyme N6-(dihydrolipoyl)lysine. Acetyl-CoA + Enzyme N6-(dihydrolipoyl)lysine <=> CoA + [Dihydrolipoyllysine-residue acetyltransferase] S-acetyldihydrolipoyllysine (R02569, EC 2.3.1.12). Catalysed by pyruvate dehydrogenase E2 component (dihydrolipoyllysine-residue acetyltransferase): aceF (EJN92_01040).
  Alternative to steps 1-3: Pyruvate => Acetyl-CoA. Pyruvate + CoA + NAD+ <=> Acetyl-CoA + CO2 + NADH + H+ (R00209, EC 1.2.1.104). Catalysed by pyruvate dehydrogenase E1 component: aceE; dihydrolipoyl dehydrogenase: lpdA (EJN92_01035), lpdA (EJN92_18555); pyruvate dehydrogenase E2 component (dihydrolipoyllysine-residue acetyltransferase): aceF.
Step 4: Enzyme N6-(dihydrolipoyl)lysine <=> Enzyme N6-(lipoyl)lysine. Enzyme N6-(dihydrolipoyl)lysine + NAD+ <=> Enzyme N6-(lipoyl)lysine + NADH + H+ (R07618, EC 1.8.1.4). Catalysed by dihydrolipoyl dehydrogenase: lpdA.

Reaction sequence 2
Step 1: Octanoyl-[acp] => [Lipoyl-carrier protein E2]-N6-octanoyl-L-lysine. Octanoyl-[acp] + Lipoyl-carrier protein E2 <=> [Lipoyl-carrier protein E2]-N6-octanoyl-L-lysine + Acyl-carrier protein (R12427, EC 2.3.1.181). Catalysed by lipoyl(octanoyl) transferase: lipB (EJN92_06065).
Step 2: [Lipoyl-carrier protein E2]-N6-octanoyl-L-lysine => Enzyme N6-(dihydrolipoyl)lysine. [Lipoyl-carrier protein E2]-N6-octanoyl-L-lysine + [Fe-S] cluster scaffold protein carrying a [4Fe-4S]2+ cluster + 2 S-Adenosyl-L-methionine + 2 Reduced [2Fe-2S] ferredoxin + 8 H+ <=> Enzyme N6-(dihydrolipoyl)lysine + [Fe-S] cluster scaffold protein + 2 Hydrogen sulfide + 4 Fe2+ + 2 L-Methionine + 2 5'-Deoxyadenosine + 2 Oxidized [2Fe-2S] ferredoxin (R12423, EC 2.8.1.8). Catalysed by lipoyl synthase: lipA (EJN92_06070).
Step 3: From the substrate of step 1: Octanoyl-[acp] => [Glycine cleavage system H]-N6-octanoyl-L-lysine. Octanoyl-[acp] + Glycine cleavage system H <=> [Glycine cleavage system H]-N6-octanoyl-L-lysine + Acyl-carrier protein (R12428, EC 2.3.1.181). Catalysed by lipoyl(octanoyl) transferase: lipB.
Step 4: [Glycine cleavage system H]-N6-octanoyl-L-lysine => Dihydrolipoylprotein. [Glycine cleavage system H]-N6-octanoyl-L-lysine + [Fe-S] cluster scaffold protein carrying a [4Fe-4S]2+ cluster + 2 S-Adenosyl-L-methionine + 2 Reduced [2Fe-2S] ferredoxin + 8 H+ <=> Dihydrolipoylprotein + [Fe-S] cluster scaffold protein + 2 Hydrogen sulfide + 4 Fe2+ + 2 L-Methionine + 2 5'-Deoxyadenosine + 2 Oxidized [2Fe-2S] ferredoxin (R12424, EC 2.8.1.8). Catalysed by lipoyl synthase: lipA.

Reaction sequence 3
Step 1: Glycine + Lipoylprotein <=> [Protein]-S8-aminomethyldihydrolipoyllysine + CO2 (R03425, EC 1.4.4.2). Catalysed by glycine cleavage system P protein (glycine dehydrogenase): gcvP (EJN92_03335).
Step 2: [Protein]-S8-aminomethyldihydrolipoyllysine + Tetrahydrofolate <=> Dihydrolipoylprotein + 5,10-Methylenetetrahydrofolate + Ammonia (R04125, EC 2.1.2.10). Catalysed by glycine cleavage system T protein (aminomethyltransferase): gcvT (EJN92_03345).
Step 3: Dihydrolipoylprotein <=> Lipoylprotein. Dihydrolipoylprotein + NAD+ <=> Lipoylprotein + NADH + H+ (R03815, EC 1.8.1.4). Catalysed by dihydrolipoyl dehydrogenase: lpdA.
Step 4: From the substrate of step 2: Glycine + Tetrahydrofolate => Ammonia + 5,10-Methylenetetrahydrofolate. Glycine + Tetrahydrofolate + NAD+ <=> 5,10-Methylenetetrahydrofolate + Ammonia + CO2 + NADH + H+ (R01221, EC 1.4.1.27). Catalysed by glycine cleavage system P protein (glycine dehydrogenase): gcvP; dihydrolipoyl dehydrogenase: lpdA; glycine cleavage system T protein (aminomethyltransferase): gcvT; glycine cleavage system H protein: gcvH (EJN92_03340).

Further reactions
  2-Oxoglutarate + Thiamin diphosphate => 3-Carboxy-1-hydroxypropyl-ThPP. 2-Oxoglutarate + Thiamin diphosphate <=> 3-Carboxy-1-hydroxypropyl-ThPP + CO2 (R00621, EC 1.2.4.2). Catalysed by 2-oxoglutarate dehydrogenase E1 component: EJN92_18540.
  3-Carboxy-1-hydroxypropyl-ThPP + Enzyme N6-(lipoyl)lysine <=> [Dihydrolipoyllysine-residue succinyltransferase] S-succinyldihydrolipoyllysine + Thiamin diphosphate (R03316, EC 1.2.4.2). Catalysed by 2-oxoglutarate dehydrogenase E1 component: EJN92_18540.
  [Dihydrolipoyllysine-residue succinyltransferase] S-glutaryldihydrolipoyllysine => Enzyme N6-(dihydrolipoyl)lysine + Glutaryl-CoA. Glutaryl-CoA + Enzyme N6-(dihydrolipoyl)lysine <=> CoA + [Dihydrolipoyllysine-residue succinyltransferase] S-glutaryldihydrolipoyllysine (R02571, EC 2.3.1.61). Catalysed by 2-oxoglutarate dehydrogenase E2 component (dihydrolipoamide succinyltransferase): odhB (EJN92_18545).
  [Dihydrolipoyllysine-residue succinyltransferase] S-succinyldihydrolipoyllysine => Succinyl-CoA + Enzyme N6-(dihydrolipoyl)lysine. Succinyl-CoA + Enzyme N6-(dihydrolipoyl)lysine <=> CoA + [Dihydrolipoyllysine-residue succinyltransferase] S-succinyldihydrolipoyllysine (R02570, EC 2.3.1.61). Catalysed by 2-oxoglutarate dehydrogenase E2 component (dihydrolipoamide succinyltransferase): odhB.

This pathway is Lipoic acid metabolism - Neoundibacterium parvum.
KEGG pathway upv00785
Class: Metabolism > Metabolism of cofactors and vitamins

Modules complete in this genome
  Glycine cleavage system (M00621)
  Pyruvate oxidation, pyruvate => acetyl-CoA (M00307)
  Lipoic acid biosynthesis, plants and bacteria, octanoyl-ACP => dihydrolipoyl-E2/H (M00881)
